# Mismatch repair - Prunus dulcis (almond)
KEGG pathway pdul03430
Organism: Prunus dulcis (almond) (Eukaryotes > Plants > Eudicots > Rose family)
Derived from the reference map by orthology, which does not show that the pathway is active here.
Only part of this genome's gene assignments is listed here.
Class: Genetic Information Processing > Replication and repair

## Genes
- 117625967: DNA polymerase delta catalytic subunit isoform X1 [K02327; EC 2.7.7.7]
- 117634534: DNA polymerase delta subunit 2 [K02328]
- 117627975: single-stranded DNA-binding protein, mitochondrial [K03111]
- 117624796: DNA polymerase delta subunit 3 [K03504]
- 117618806: DNA polymerase delta subunit 4 [K03505]
- 117624826: DNA mismatch repair protein MutS2 [K07456]
- 117628221: replication protein A 70 kDa DNA-binding subunit A [K07466]
- 117628463: replication protein A 70 kDa DNA-binding subunit B [K07466]
- 117635685: replication protein A 70 kDa DNA-binding subunit A [K07466]
- 117615269: DNA mismatch repair protein MLH1 [K08734]
- 117628589: DNA mismatch repair protein MSH2 [K08735]
- 117620290: DNA mismatch repair protein MSH3 [K08736]
- 117634823: DNA mismatch repair protein MLH3 [K08739]
- 117634940: replication factor A3 [K10740]
- 117632347: DNA ligase 1-like [K10747; EC 6.5.1.1, 6.5.1.6, 6.5.1.7]
- 117636815: replication factor C subunit 1 [K10754]
- 117616751: replication factor C subunit 3-like [K10756]
- 117618149: replication factor C subunit 3-like [K10756]
- 117635445: uncharacterized protein LOC117635445 [K10756]
- 117636702: DNA mismatch repair protein PMS2 [K10858]
